Lipoprotein biosynthesis (diacylglyceryl transfer) in Colwellia psychrerythraea 34H

Class: Protein modification. Proteins placed by automatic annotation (unreviewed entries).

Member: phosphatidylglycerol--prolipoprotein diacylglyceryl transferase (EC 2.5.1.145). Genes: lgt (CPS_3622, Q47Y30)
  L-cysteinyl-[prolipoprotein] + a 1,2-diacyl-sn-glycero-3-phospho-(1'-sn-glycerol) = an S-1,2-diacyl-sn-glyceryl-L-cysteinyl-[prolipoprotein] + sn-glycerol 1-phosphate + H(+) [RHEA:56712]
